Target: hsa-miR-92a-1-5p
Organism: Homo sapiens
Evidence: text mining, prediction, high-throughput screens or automatic expansion of pathway diagrams; not curated as such by hand
Identifier: MIMAT0004507

Text-mined or predicted regulation:
- Transcription factors without a cited paper, each regulates transcription of hsa-miR-92a-1-5p: BCL3, BCLAF1, BDP1, BRF2, CCNT2, CTCF, CTCFL, EP300, FOSL1, GATA2, GTF2B, GTF2F1, HEY1, IRF1, JUN, MAFK, MYC, NRF1, RAD21, SETDB1, SIN3A, SIRT6, SMARCA4, SMARCB1, SMC3, STAT1, TAF7, TAL1, TRIM28, USF2, ZBTB33 [ENCODE]